Exopolysaccharide biosynthesis - Streptococcus parasanguinis ATCC 15912
KEGG pathway scp00543
Organism: Streptococcus parasanguinis ATCC 15912 (Prokaryotes > Bacteria > Bacilli > Streptococcus)
Genes are placed on KEGG's reference pathway by orthology. The organism may not use every step.
Class: Metabolism > Glycan biosynthesis and metabolism

Extracellular polysaccharides or exopolysaccharides (EPS) are diverse macromolecules synthesized by microorganisms and secreted into the surrounding environment. Major parts of biofilms for bacterial communities are formed by exopolysaccharides, such as colonic acid, alginate, Psl polysaccharide, poly-N-acetyl-glucosamine and vibrio polysaccharide. Other examples of EPSs include amylovoran and stewartan in plant-pathogenic bacteria, as well as industrially used xanthan.

## Genes
- HMPREF0833_11927: glycosyltransferase, group 4 family [K02851; EC 2.7.8.33, 2.7.8.35]
- cysE (HMPREF0833_11791): serine O-acetyltransferase [K00640; EC 2.3.1.30]
